Type VIII secretion system in Rhodobaca barguzinensis alga05

Genome GCF_001870665.2 (Alphaproteobacteria); 1 of 4 orthologous groups present.

- CsgA, Curli fimbriae curlin subunit, CsgA/CsgB family (COG6058): BG454_RS15590 (WP_134013852.1, 135 aa), BG454_RS15600 (WP_100319196.1, 147 aa)
Not found in this genome: CsgC (COG6059), CsgE (COG6060), CsgF (COG6061)
